A KEGG organism pathway
Organism: Drosophila grimshawi (Eukaryotes > Animals > Insects > Diptera)
Derived from the reference map by orthology, which does not show that the pathway is active here.

## Reaction sequence 1 (genes listed for only part of it)
1) 4-Hydroxybenzoate + all-trans-Polyprenyl diphosphate => 4-Hydroxy-3-polyprenylbenzoate. all-trans-Polyprenyl diphosphate + 4-Hydroxybenzoate <=> 4-Hydroxy-3-polyprenylbenzoate + Diphosphate (R05000, EC 2.5.1.39). Catalysed by 4-hydroxybenzoate polyprenyltransferase: Coq2 (6568501).
2) 4-Hydroxy-3-polyprenylbenzoate => 3,4-Dihydroxy-5-polyprenylbenzoate. 4-Hydroxy-3-polyprenylbenzoate + 2 Reduced [2Fe-2S] ferredoxin + Oxygen + 2 H+ <=> 3,4-Dihydroxy-5-polyprenylbenzoate + 2 Oxidized [2Fe-2S] ferredoxin + H2O (R08770, EC 1.14.15.45). Catalysed by 4-hydroxy-3-polyprenylbenzoate 5-hydroxylase / 2-methoxy-6-polyprenylphenol 4-hydroxylase: Coq6 (6562735).
3) 3,4-Dihydroxy-5-polyprenylbenzoate => 3-Methoxy-4-hydroxy-5-polyprenylbenzoate. 3,4-Dihydroxy-5-polyprenylbenzoate + S-Adenosyl-L-methionine <=> 3-Methoxy-4-hydroxy-5-polyprenylbenzoate + S-Adenosyl-L-homocysteine (R08771, EC 2.1.1.114). Catalysed by polyprenyldihydroxybenzoate methyltransferase / 3-demethylubiquinol 3-O-methyltransferase: Coq3 (6566680).
4) 3-Methoxy-4-hydroxy-5-polyprenylbenzoate => 2-Polyprenyl-6-methoxyphenol. 3-Methoxy-4-hydroxy-5-polyprenylbenzoate <=> 2-Polyprenyl-6-methoxyphenol + CO2 (R08772, EC 4.1.1.130). Catalysed by 4-hydroxy-3-methoxy-5-polyprenylbenzoate decarboxylase: Coq4 (6557989).
5) 2-Polyprenyl-6-methoxyphenol => 2-Methoxy-6-all-trans-polyprenyl-1,4-benzoquinol. 2-Polyprenyl-6-methoxyphenol + 2 Reduced [2Fe-2S] ferredoxin + Oxygen + 2 H+ <=> 2-Methoxy-6-all-trans-polyprenyl-1,4-benzoquinol + 2 Oxidized [2Fe-2S] ferredoxin + H2O (R13426, EC 1.14.15.46). Catalysed by 4-hydroxy-3-polyprenylbenzoate 5-hydroxylase / 2-methoxy-6-polyprenylphenol 4-hydroxylase: Coq6.
6) 2-Methoxy-6-all-trans-polyprenyl-1,4-benzoquinol => 5-Methoxy-2-methyl-3-(all-trans-polyprenyl)benzene-1,4-diol. S-Adenosyl-L-methionine + 2-Methoxy-6-all-trans-polyprenyl-1,4-benzoquinol <=> S-Adenosyl-L-homocysteine + 5-Methoxy-2-methyl-3-(all-trans-polyprenyl)benzene-1,4-diol (R09737, EC 2.1.1.201). Catalysed by 2-methoxy-6-polyprenyl-1,4-benzoquinol methylase: Coq5 (6566042).
7) 5-Methoxy-2-methyl-3-(all-trans-polyprenyl)benzene-1,4-diol <=> 2-Polyprenyl-3-methyl-6-methoxy-1,4-benzoquinone. Reaction R13456. No gene is listed for this step.
8) 2-Polyprenyl-3-methyl-6-methoxy-1,4-benzoquinone => 2-Polyprenyl-3-methyl-5-hydroxy-6-methoxy-1,4-benzoquinone. 2-Polyprenyl-3-methyl-6-methoxy-1,4-benzoquinone + NADH + Oxygen <=> 2-Polyprenyl-3-methyl-5-hydroxy-6-methoxy-1,4-benzoquinone + NAD+ + H2O (R13408, EC 1.14.13.253). Catalysed by 3-demethoxyubiquinone 3-hydroxylase (NADH): Coq7 (6566265).
9) 2-Polyprenyl-3-methyl-5-hydroxy-6-methoxy-1,4-benzoquinone <=> Ubiquinone. 2-Polyprenyl-3-methyl-5-hydroxy-6-methoxy-1,4-benzoquinone + S-Adenosyl-L-methionine <=> Ubiquinone + S-Adenosyl-L-homocysteine (R08781, EC 2.1.1.64). Catalysed by polyprenyldihydroxybenzoate methyltransferase / 3-demethylubiquinol 3-O-methyltransferase: Coq3.

## Further reactions
* 5-Methoxy-2-methyl-3-(all-trans-polyprenyl)benzene-1,4-diol => 3-Demethylubiquinol. 5-Methoxy-2-methyl-3-(all-trans-polyprenyl)benzene-1,4-diol + Reduced acceptor + Oxygen <=> 3-Demethylubiquinol + Acceptor + H2O (R12067, EC 1.14.99.60). Catalysed by 3-demethoxyubiquinol 3-hydroxylase: Coq7.
* Phylloquinol => Vitamin K1 epoxide. Gla protein + Vitamin K1 epoxide + H2O <=> Gla protein precursor + Phylloquinol + CO2 + Oxygen (R05144, EC 4.1.1.90). Catalysed by vitamin K-dependent gamma-carboxylase: 6557678.
* Vitamin K1 epoxide => Phylloquinone. Phylloquinone + Oxidized dithiothreitol + H2O <=> Vitamin K1 epoxide + Dithiothreitol (R03511, EC 1.17.4.4). Catalysed by vitamin-K-epoxide reductase (warfarin-sensitive): Vkor (6571186).
* Links 2-Polyprenyl-3-methyl-6-methoxy-1,4-benzoquinone and 2-Polyprenyl-3-methyl-5-hydroxy-6-methoxy-1,4-benzoquinone. 2-Polyprenyl-3-methyl-6-methoxy-1,4-benzoquinone + Reduced acceptor + Oxygen <=> 2-Polyprenyl-3-methyl-5-hydroxy-6-methoxy-1,4-benzoquinone + Acceptor + H2O (R08775, EC 1.14.13.-). Catalysed by 3-demethoxyubiquinol 3-hydroxylase: Coq7.
* Menaquinol => 2,3-Epoxymenaquinone. 2,3-Epoxymenaquinone + Gla protein + H2O <=> Menaquinol + Gla protein precursor + CO2 + Oxygen (R09991, EC 4.1.1.90). Catalysed by vitamin K-dependent gamma-carboxylase: 6557678.
* 2,3-Epoxymenaquinone => Menaquinone. 2,3-Epoxymenaquinone + Dithiothreitol <=> Menaquinone + Oxidized dithiothreitol + H2O (R09992, EC 1.17.4.4). Catalysed by vitamin-K-epoxide reductase (warfarin-sensitive): Vkor.
* L-Tyrosine => 3-(4-Hydroxyphenyl)pyruvate. L-Tyrosine + 2-Oxoglutarate <=> 3-(4-Hydroxyphenyl)pyruvate + L-Glutamate (R00734, EC 2.6.1.5). Catalysed by tyrosine aminotransferase: Tat (6565062).
* 3-(4-Hydroxyphenyl)pyruvate => Homogentisate. 3-(4-Hydroxyphenyl)pyruvate + Oxygen <=> Homogentisate + CO2 (R02521, EC 1.13.11.27). Catalysed by 4-hydroxyphenylpyruvate dioxygenase: 6556882.
* 2-Hexaprenyl-3-methyl-5-hydroxy-6-methoxy-1,4-benzoquinone => Ubiquinone. 2-Hexaprenyl-3-methyl-5-hydroxy-6-methoxy-1,4-benzoquinone + S-Adenosyl-L-methionine <=> Ubiquinone-6 + S-Adenosyl-L-homocysteine (R02175, EC 2.1.1.64). Catalysed by polyprenyldihydroxybenzoate methyltransferase / 3-demethylubiquinol 3-O-methyltransferase: Coq3.
* S-Adenosyl-L-methionine + 3-Demethylubiquinone-9 <=> S-Adenosyl-L-homocysteine + Ubiquinone-9 (R07235, EC 2.1.1.64). Catalysed by polyprenyldihydroxybenzoate methyltransferase / 3-demethylubiquinol 3-O-methyltransferase: Coq3.
* 2-Polyprenyl-6-methoxyphenol + Oxygen <=> 2-Polyprenyl-6-methoxy-1,4-benzoquinone + H2O (R08773, EC 1.14.13.-). Catalysed by 4-hydroxy-3-polyprenylbenzoate 5-hydroxylase / 2-methoxy-6-polyprenylphenol 4-hydroxylase: Coq6.
* 2-Polyprenyl-6-methoxy-1,4-benzoquinone + S-Adenosyl-L-methionine <=> 2-Polyprenyl-3-methyl-6-methoxy-1,4-benzoquinone + S-Adenosyl-L-homocysteine (R08774). Catalysed by 2-methoxy-6-polyprenyl-1,4-benzoquinol methylase: Coq5.

Name of this pathway: Ubiquinone and other terpenoid-quinone biosynthesis - Drosophila grimshawi
KEGG pathway dgr00130
Class: Metabolism > Metabolism of cofactors and vitamins

## Modules complete in this genome
* Ubiquinone biosynthesis, eukaryotes, 4-hydroxybenzoate + polyprenyl-PP => ubiquinone (M00128)
